# RNA processing > RNA modification > tRNA maturation > tRNA methylation > tRNA cytidine-methyltransferase (TRM4)

Organism: Solanum lycopersicum
Source: MapMan bin assignment (MapMan store resource 539)

Genes assigned to this bin (2):
- LOC101256287 (uncharacterized LOC101256287)
- LOC101259902 (uncharacterized LOC101259902)

Identifier: 16.2.4.12.9
Parent bin: RNA processing > RNA modification > tRNA maturation > tRNA methylation
